KDO(2)-lipid A biosynthesis in Rugamonas brunnea

Class: Glycolipid biosynthesis. Proteins placed by automatic annotation (unreviewed entries).

Other members. Genes: acpP (H3H37_00970, A0A7W2ENA1)
